G._dulcis_SBML_model (Drrachelmoore/Gloeocapsopsis_dulcis-GEM): Exchange and demand reactions
Organism: Gloeocapsopsis dulcis
104 reactions.

Boundary reactions, cytosol, enters the system: DNA replication; RNA transcription; Protein biosynthesis.
Boundary reactions, extracellular space, both ways: Co2+; Sulfate; Zn2+; Mn2+; O2; Cl-; Mg; H+; Nitrate; Phosphate; K+; H2O; CO2; Cu2+; fe3; Na+; NH3; Ca2+; Citrate; car.
Boundary reactions, extracellular space, leaves the system: Glycogen; gly-pro-L; L-Glutamine; ala-L-Thr-L; Gly-Phe; L-Tyrosine; Ala-Ala; Cys-Gly; gly-glu-L; Urea; Fe-enterochlin; Niacin; L-Leucine; L-Threonine; L-Asparagine; L-Serine; Maltohexaose; Gly-Gln; D-Glucose; Ala-Gln; ala-L-asp-L; Methanol; Cd2+; ala-L-glu-L; Heme; Gly-Tyr; PAN; Riboflavin; Ferrichrome; L-Phenylalanine; L-Aspartate; Cbl; S-Adenosyl-L-methionine; Gly-Met; gly-asn-L; Hg2+; BIOT; Folate; Gly-Cys; L-Methionine; L-Cysteine; L-Tryptophan; XAN; gly-asp-L; Amylotriose; PPi; L-Arginine; H2S2O3; L-Lactate; met-L-ala-L; Ni2+; Enterobactin; L-alanylglycine; Pyridoxal; Thiamin; Phosphonate; Gly-Leu; Spermidine; Ala-Leu; L-Glutamate; Glycine; Putrescine; Ala-His; L-Lysine; L-Valine; Sucrose; Pb; L-Proline; L-Isoleucine; Maltose; Fe(III)dicitrate; L-Histidine; Cytosine; L-Alanine.
Boundary reactions, cytosol, leaves the system: S-Adenosyl-4-methylthio-2-oxobutanoate; Biomass; glycogen(n-1).
Boundary reactions, extracellular space, enters the system: hv620; hv680; hv700; hv550.